Receptor: SCARA5
Organism: Callithrix jacchus

Ligands in cell-cell communication lists:
1. ENSCJAG00000039561: listed by ConnectomeDB2025; inferred from the human pair; PMID 32907880
2. FTL: listed by ConnectomeDB2025; inferred from the human pair; PMID 32907880
3. HMGB1 (High mobility group protein B1): listed by ConnectomeDB2025; inferred from the human pair; PMID 27647835
4. VWF: listed by ConnectomeDB2025; inferred from the human pair; PMID 31126000